Organism: Trifolium pratense
Source: MapMan bin assignment (PLAZA 5.0)

Genes assigned to this bin (1):
- TPR.G19588

MapMan bin: Cellular respiration > oxidative phosphorylation > cytochrome c > CCM cytochrome c maturation system (system I) > apocytochrome-heme assembly complex > component CcmH
Identifier: 2.4.4.2.3.3
Parent bin: Cellular respiration > oxidative phosphorylation > cytochrome c > CCM cytochrome c maturation system (system I) > apocytochrome-heme assembly complex
